Organism: Populus alba x Populus glandulosa

Ligands in cell-cell communication lists:
Pag.A02G001893.2.v3.1: listed by PlantPhoneDB; from orthologs
Pag.A02G001893.4.v3.1: listed by PlantPhoneDB; from orthologs

Receptor: Pag.B05G002651.10.v3.1